Protein glycosylation in Streptococcus agalactiae 2603V/R

Class: Protein modification. Proteins placed by automatic annotation (unreviewed entries).

Member. Genes: gtfA (SAG1448, Q8DYM8)
  L-seryl-[protein] + UDP-N-acetyl-alpha-D-glucosamine = 3-O-[N-acetyl-alpha-D-glucosaminyl]-L-seryl-[protein] + UDP + H(+) [RHEA:59872]
Other members. Genes: gtf3 (SAG1461, Q8DYL8), gtfB (SAG1447, Q8DYM9)
